A KEGG organism pathway
Organism: Streptomyces marincola (Prokaryotes > Bacteria > Actinomycetota > Streptomyces)
Derived from the reference map by orthology, which does not show that the pathway is active here.

## Reaction sequence 1
1) Ammonia => L-Glutamine. ATP + L-Glutamate + Ammonia <=> ADP + Orthophosphate + L-Glutamine (R00253, EC 6.3.1.2). Catalysed by glutamine synthetase: CAG99_11015, CAG99_22045, CAG99_22175, CAG99_22225.
2) L-Glutamine => Carbamoyl phosphate. 2 ATP + L-Glutamine + HCO3- + H2O <=> 2 ADP + Orthophosphate + L-Glutamate + Carbamoyl phosphate (R00575, EC 6.3.5.5). Catalysed by carbamoyl-phosphate synthase large subunit: carB (CAG99_25585); carbamoyl-phosphate synthase small subunit: CAG99_25580.
3) Carbamoyl phosphate => L-Citrulline. Carbamoyl phosphate + L-Ornithine <=> Orthophosphate + L-Citrulline (R01398, EC 2.1.3.3). Catalysed by ornithine carbamoyltransferase: CAG99_03735.
4) L-Citrulline => N-(L-Arginino)succinate. ATP + L-Citrulline + L-Aspartate <=> AMP + Diphosphate + N-(L-Arginino)succinate (R01954, EC 6.3.4.5). Catalysed by argininosuccinate synthase: CAG99_25175.
5) N-(L-Arginino)succinate => L-Arginine. N-(L-Arginino)succinate <=> Fumarate + L-Arginine (R01086, EC 4.3.2.1). Catalysed by argininosuccinate lyase: CAG99_25180.
6) L-Arginine => CO2 + Ammonia. L-Arginine + 2 H2O <=> L-Ornithine + CO2 + 2 Ammonia (R13308, EC 3.5.3.27). Catalysed by arginine dihydrolase: CAG99_24615.

## Reaction sequence 2
1) L-Glutamate => N-Acetyl-L-glutamate. Acetyl-CoA + L-Glutamate <=> CoA + N-Acetyl-L-glutamate (R00259, EC 2.3.1.1). Catalysed by amino-acid N-acetyltransferase: CAG99_11485; glutamate N-acetyltransferase / amino-acid N-acetyltransferase: CAG99_25140; N-acetylglutamate synthase: CAG99_07740.
2) N-Acetyl-L-glutamate => N-Acetyl-L-glutamate 5-phosphate. ATP + N-Acetyl-L-glutamate <=> ADP + N-Acetyl-L-glutamate 5-phosphate (R02649, EC 2.7.2.8). Catalysed by acetylglutamate kinase: CAG99_25145.
3) N-Acetyl-L-glutamate 5-phosphate => N-Acetyl-L-glutamate 5-semialdehyde. N-Acetyl-L-glutamate 5-semialdehyde + Orthophosphate + NADP+ <=> N-Acetyl-L-glutamate 5-phosphate + NADPH + H+ (R03443, EC 1.2.1.38). Catalysed by N-acetyl-gamma-glutamyl-phosphate reductase: CAG99_25135.
4) N-Acetyl-L-glutamate 5-semialdehyde => N-Acetylornithine. N-Acetylornithine + 2-Oxoglutarate <=> N-Acetyl-L-glutamate 5-semialdehyde + L-Glutamate (R02283, EC 2.6.1.11). Catalysed by acetylornithine/N-succinyldiaminopimelate aminotransferase: CAG99_25150.
5) N-Acetylornithine <=> L-Ornithine. N-Acetylornithine + L-Glutamate <=> L-Ornithine + N-Acetyl-L-glutamate (R02282, EC 2.3.1.35). Catalysed by glutamate N-acetyltransferase / amino-acid N-acetyltransferase: CAG99_25140.

## Further reactions
- L-Glutamate <=> Ammonia. L-Glutamate + NAD+ + H2O <=> 2-Oxoglutarate + Ammonia + NADH + H+ (R00243, EC 1.4.1.2). Catalysed by glutamate dehydrogenase: CAG99_17535.
- L-Arginine <=> L-Citrulline. L-Arginine + H2O <=> L-Citrulline + Ammonia (R00552, EC 3.5.3.6). Catalysed by arginine deiminase: CAG99_03730.
- L-Arginine <=> L-Citrulline. 2 L-Arginine + 3 Reduced flavodoxin + 4 Oxygen <=> 2 L-Citrulline + 2 Nitric oxide + 3 Oxidized flavodoxin + 4 H2O (R11711, EC 1.14.14.47). Catalysed by nitric-oxide synthase, bacterial: CAG99_13920.
- L-Glutamine => Ammonia. L-Glutamine + H2O <=> L-Glutamate + Ammonia (R00256, EC 3.5.1.2, 6.3.5.5). Catalysed by carbamoyl-phosphate synthase large subunit: carB; carbamoyl-phosphate synthase small subunit: CAG99_25580; phosphoribosylformylglycinamidine synthase subunit PurQ / glutaminase: CAG99_12425.
- Urea => Ammonia + HCO3-. Urea + 2 H2O <=> HCO3- + 2 Ammonia (R13420, EC 3.5.1.5). Catalysed by urease subunit alpha: CAG99_24020; urease subunit beta: CAG99_24015; urease subunit gamma: CAG99_24010.
- 2-Oxoglutarate => L-Glutamate. L-Alanine + 2-Oxoglutarate <=> Pyruvate + L-Glutamate (R00258, EC 2.6.1.2). Catalysed by alanine-synthesizing transaminase: CAG99_08360.
- 2-Oxoglutarate => L-Glutamate. L-Aspartate + 2-Oxoglutarate <=> Oxaloacetate + L-Glutamate (R00355, EC 2.6.1.1). Catalysed by aspartate aminotransferase: CAG99_09525, CAG99_12875.

Name of this pathway: Arginine biosynthesis - Streptomyces marincola
KEGG pathway smao00220
Class: Metabolism > Amino acid metabolism

## Modules complete in this genome
- Ornithine biosynthesis, glutamate => ornithine (M00028)
- Arginine biosynthesis, ornithine => arginine (M00844)
- Ornithine-ammonia cycle (M00978)
